# GnRH signaling pathway - Acinonyx jubatus (cheetah)
KEGG pathway aju04912
Organism: Acinonyx jubatus (cheetah) (Eukaryotes > Animals > Mammals > Carnivora)
The steps and any description are KEGG's general ones. This genome's genes are matched to them by orthology.
Class: Organismal Systems > Endocrine system

Gonadotropin-releasing hormone (GnRH) secretion from the hypothalamus acts upon its receptor in the anterior pituitary to regulate the production and release of the gonadotropins, LH and FSH. The GnRHR is coupled to Gq/11 proteins to activate phospholipase C which transmits its signal to diacylglycerol (DAG) and inositol 1,4,5-trisphosphate (IP3). DAG activates the intracellular protein kinase C (PKC) pathway and IP3 stimulates release of intracellular calcium. In addition to the classical Gq/11, coupling of Gs is occasionally observed in a cell-specific fashion. Signaling downstream of protein kinase C (PKC) leads to transactivation of the epidermal growth factor (EGF) receptor and activation of mitogen-activated protein kinases (MAPKs), including extracellular-signal-regulated kinase (ERK), Jun N-terminal kinase (JNK) and p38 MAPK. Active MAPKs translocate to the nucleus, resulting in activation of transcription factors and rapid induction of early genes.

[Interactions and regulation (reference wiring, genes placed by orthology)]
  GNRH1/106980160 [GNRH] activates GNRHR.
  GNRHR activates 106969942 [GNAS]/106969924 [GNAS] and GNAQ/GNA11.
  106969942 [GNAS]/106969924 [GNAS] activates ADCY1 group (ADCY1, ADCY2, ADCY3, ADCY4, ADCY5, ADCY6, ADCY7, ADCY8, ADCY9).
  ADCY1 group is linked to PRKACB/PRKACA via 3',5'-Cyclic AMP.
  PRKACB/PRKACA activates ATF4 by phosphorylation.
  GNAQ/GNA11 activates PLCB4 group (PLCB4, PLCB1, PLCB3, PLCB2).
  PLCB4 group is linked to ITPR1/ITPR2/ITPR3 via D-myo-Inositol 1,4,5-trisphosphate.
  PLCB4 group is linked to PRKCA/PRKCB/PRKCD via Diacylglycerol.
  ITPR1/ITPR2/ITPR3 is linked to CALML4 group (CALML4, CALM1, CALM2, CALML6, CALM3, 106988136 [CALM], 106988135 [CALM]) via Calcium cation.
  CALML4 group activates CAMK2D group (CAMK2D, CAMK2B, CAMK2G, CAMK2A).
  PRKCA/PRKCB/PRKCD acts indirectly on MAP3K1 group (MAP3K1, MAP3K2, MAP3K3, MAP3K4), MAPK7, PLA2G4E group (PLA2G4E, PLA2G4F, PLA2G4D, PLA2G4A, 106968514 [PLA2G4]), PLD1/PLD2, SRC, PTK2B and MMP14.
  PRKCA/PRKCB/PRKCD activates RAF1 by phosphorylation.
  MAP3K1 group activates MAP2K3/MAP2K6 by phosphorylation.
  MAP2K3/MAP2K6 activates MAPK13 group (MAPK13, MAPK12, MAPK11, MAPK14) by phosphorylation.
  MMP14 binds MMP2.
  MMP2 activates HBEGF.
  HBEGF activates EGFR.
  EGFR activates GRB2.
  GRB2 activates SOS1/SOS2.
  SOS1/SOS2 activates HRAS/KRAS/NRAS.
  HRAS/KRAS/NRAS activates RAF1.
  RAF1 activates MAP2K1/MAP2K2 by phosphorylation.
  MAP2K1/MAP2K2 activates MAPK3/MAPK1 by phosphorylation.
  MAPK3/MAPK1 activates ELK1 and EGR1 by phosphorylation.
  SRC acts indirectly on CDC42/106972835 [CDC42].
  SRC activates EGFR by phosphorylation.
  SRC indirectly activates HRAS/KRAS/NRAS.
  CDC42/106972835 [CDC42] acts indirectly on MAP3K1.
  MAP3K1 activates MAP2K4/MAP2K7 by phosphorylation.
  MAP2K4/MAP2K7 activates MAPK9/MAPK10/MAPK8 by phosphorylation.
  MAPK9/MAPK10/MAPK8 activates JUN by phosphorylation.

[Genes]
  GNRH1 (106966591): progonadoliberin-1 [K05252]
  106980160: LOW QUALITY PROTEIN: progonadoliberin-2 [K05252]
  GNRHR (106977029): gonadotropin-releasing hormone receptor [K04280]
  106969942: guanine nucleotide-binding protein G(s) subunit alpha isoform X1 [K04632]
  106969924: neuroendocrine secretory protein 55 [K04632]
  ADCY1 (106968223): adenylate cyclase type 1 [K08041; EC 4.6.1.1]
  ADCY2 (106971248): adenylate cyclase type 2 isoform X1 [K08042; EC 4.6.1.1]
  ADCY3 (106989109): adenylate cyclase type 3 isoform X1 [K08043; EC 4.6.1.1]
  ADCY4 (106987869): adenylate cyclase type 4 isoform X5 [K08044; EC 4.6.1.1]
  ADCY5 (106984082): adenylate cyclase type 5 isoform X1 [K08045; EC 4.6.1.1]
  ADCY6 (106969297): adenylate cyclase type 6 isoform X1 [K08046; EC 4.6.1.1]
  ADCY7 (106985835): adenylate cyclase type 7 isoform X4 [K08047; EC 4.6.1.1]
  ADCY8 (106976879): adenylate cyclase type 8 isoform X1 [K08048; EC 4.6.1.1]
  ADCY9 (106978803): adenylate cyclase type 9 [K08049; EC 4.6.1.1]
  PRKACB (106973352): cAMP-dependent protein kinase catalytic subunit beta isoform X1 [K04345; EC 2.7.11.11]
  PRKACA (106985791): cAMP-dependent protein kinase catalytic subunit alpha isoform X1 [K04345; EC 2.7.11.11]
  ATF4 (106979942): cyclic AMP-dependent transcription factor ATF-4 [K04374]
  GNAQ (106975317): guanine nucleotide-binding protein G(q) subunit alpha [K04634]
  GNA11 (106982140): guanine nucleotide-binding protein subunit alpha-11 [K04635]
  PLCB4 (106976431): 1-phosphatidylinositol 4,5-bisphosphate phosphodiesterase beta-4 isoform X1 [K05858; EC 3.1.4.11]
  PLCB1 (106976432): 1-phosphatidylinositol 4,5-bisphosphate phosphodiesterase beta-1 isoform X1 [K05858; EC 3.1.4.11]
  PLCB3 (106981698): 1-phosphatidylinositol 4,5-bisphosphate phosphodiesterase beta-3 isoform X1 [K05858; EC 3.1.4.11]
  PLCB2 (106968579): 1-phosphatidylinositol 4,5-bisphosphate phosphodiesterase beta-2 isoform X1 [K05858; EC 3.1.4.11]
  ITPR1 (106978946): inositol 1,4,5-triphosphate receptor type 1 [K04958]
  ITPR2 (106968786): inositol 1,4,5-triphosphate receptor type 2 [K04959]
  ITPR3 (106976077): inositol 1,4,5-triphosphate receptor type 3 [K04960]
  CALML4 (106980445): LOW QUALITY PROTEIN: calmodulin-like protein 4 [K02183]
  CALM1 (106987911): calmodulin-1 [K02183]
  CALM2 (106977221): calmodulin-2 [K02183]
  CALML6 (106984637): calmodulin-like protein 6 isoform X1 [K02183]
  CALM3 (106973635): calmodulin-3 [K02183]
  106988136: calmodulin-like protein 3 [K02183]
  106988135: calmodulin-like [K02183]
  CAMK2D (106977318): calcium/calmodulin-dependent protein kinase type II subunit delta isoform X1 [K04515; EC 2.7.11.17]
  CAMK2B (106968235): calcium/calmodulin-dependent protein kinase type II subunit beta isoform X1 [K04515; EC 2.7.11.17]
  CAMK2G (106970983): calcium/calmodulin-dependent protein kinase type II subunit gamma isoform X1 [K04515; EC 2.7.11.17]
  CAMK2A (106985400): calcium/calmodulin-dependent protein kinase type II subunit alpha isoform X1 [K04515; EC 2.7.11.17]
  PRKCA (106975306): protein kinase C alpha type isoform X1 [K02677; EC 2.7.11.13]
  PRKCB (106970449): protein kinase C beta type isoform X1 [K19662; EC 2.7.11.13]
  PRKCD (106987049): protein kinase C delta type [K06068; EC 2.7.11.13]
  CACNA1C (106965473): voltage-dependent calcium channel L type alpha-1C [K04850]
  CACNA1D (106986998): voltage-dependent calcium channel L type alpha-1D [K04851]
  CACNA1F (106988999): voltage-dependent calcium channel L type alpha-1F [K04853]
  CACNA1S (106974264): voltage-dependent calcium channel L type alpha-1S [K04857]
  MAP3K1 (106975243): mitogen-activated protein kinase kinase kinase 1 isoform X1 [K04416; EC 2.7.11.25]
  MAP3K2 (106966378): mitogen-activated protein kinase kinase kinase 2 [K04420; EC 2.7.11.25]
  MAP3K3 (106978686): mitogen-activated protein kinase kinase kinase 3 [K04421; EC 2.7.11.25]
  MAP3K4 (106985032): mitogen-activated protein kinase kinase kinase 4 isoform X1 [K04428; EC 2.7.11.25]
  MAP2K3 (106981449): dual specificity mitogen-activated protein kinase kinase 3 [K04432; EC 2.7.12.2]
  MAP2K6 (106988444): dual specificity mitogen-activated protein kinase kinase 6 isoform X1 [K04433; EC 2.7.12.2]
  MAPK13 (106972806): mitogen-activated protein kinase 13 isoform X1 [K04441; EC 2.7.11.24]
  MAPK12 (106987636): mitogen-activated protein kinase 12 isoform X1 [K04441; EC 2.7.11.24]
  MAPK11 (106987637): mitogen-activated protein kinase 11 isoform X1 [K04441; EC 2.7.11.24]
  MAPK14 (106972759): mitogen-activated protein kinase 14 isoform X1 [K04441; EC 2.7.11.24]
  MAPK7 (106981402): mitogen-activated protein kinase 7 [K04464; EC 2.7.11.24]
  PLA2G4E (106968512): cytosolic phospholipase A2 epsilon isoform X1 [K16342; EC 3.1.1.4]
  106968514: cytosolic phospholipase A2 beta isoform X1 [K16342; EC 3.1.1.4]
  PLA2G4F (106968562): cytosolic phospholipase A2 zeta isoform X1 [K16342; EC 3.1.1.4]
  PLA2G4D (106968584): cytosolic phospholipase A2 delta [K16342; EC 3.1.1.4]
  PLA2G4A (106977949): cytosolic phospholipase A2 isoform X1 [K16342; EC 3.1.1.4]
  PLD1 (106990052): phospholipase D1 isoform X1 [K01115; EC 3.1.4.4]
  PLD2 (106972398): phospholipase D2 [K01115; EC 3.1.4.4]
  SRC (106974507): proto-oncogene tyrosine-protein kinase Src isoform X1 [K05704; EC 2.7.10.2]
  106972835: cell division control protein 42 homolog [K04393]
  CDC42 (106977652): cell division control protein 42 homolog isoform X1 [K04393]
  MAP2K4 (106986552): dual specificity mitogen-activated protein kinase kinase 4 isoform X1 [K04430; EC 2.7.12.2]
  MAP2K7 (106970785): dual specificity mitogen-activated protein kinase kinase 7 isoform X1 [K04431; EC 2.7.12.2]
  MAPK9 (106969894): mitogen-activated protein kinase 9 isoform X1 [K04440; EC 2.7.11.24]
  MAPK10 (106970668): mitogen-activated protein kinase 10 isoform X3 [K04440; EC 2.7.11.24]
  MAPK8 (106989581): mitogen-activated protein kinase 8 isoform X1 [K04440; EC 2.7.11.24]
  JUN (106974986): transcription factor AP-1 [K04448]
  LHB (113593294): lutropin subunit beta [K08521]
  CGA (106972533): glycoprotein hormones alpha chain [K08522]
  FSHB (106970268): follitropin subunit beta [K05250]
  PTK2B (106973108): protein-tyrosine kinase 2-beta isoform X2 [K05871; EC 2.7.10.2]
  MMP2 (106973291): 72 kDa type IV collagenase [K01398; EC 3.4.24.24]
  MMP14 (106988210): matrix metalloproteinase-14 [K07763; EC 3.4.24.80]
  HBEGF (106968439): proheparin-binding EGF-like growth factor [K08523]
  EGFR (106976977): epidermal growth factor receptor isoform X1 [K04361; EC 2.7.10.1]
  GRB2 (106987795): growth factor receptor-bound protein 2 isoform X1 [K04364]
  SOS1 (106978987): son of sevenless [K03099]
  SOS2 (106989073): son of sevenless [K03099]
  HRAS (106987957): GTPase HRas isoform X1 [K02833]
  KRAS (106968778): GTPase KRas isoform X1 [K07827]
  NRAS (106969596): GTPase NRas [K07828]
  RAF1 (106977129): RAF proto-oncogene serine/threonine-protein kinase isoform X1 [K04366; EC 2.7.11.1]
  MAP2K1 (106980282): dual specificity mitogen-activated protein kinase kinase 1 isoform X2 [K04368; EC 2.7.12.2]
  MAP2K2 (106975474): dual specificity mitogen-activated protein kinase kinase 2 [K04369; EC 2.7.12.2]
  MAPK3 (106969232): mitogen-activated protein kinase 3 isoform X2 [K04371; EC 2.7.11.24]
  MAPK1 (106990008): mitogen-activated protein kinase 1 [K04371; EC 2.7.11.24]
  ELK1 (106972898): ETS domain-containing protein Elk-1 [K04375]
  EGR1 (106968496): early growth response protein 1 [K09203]

[Compounds on the reference map, across all species]
Calcium cation; Diacylglycerol; Arachidonate; Phosphatidate; 3',5'-Cyclic AMP; D-myo-Inositol 1,4,5-trisphosphate

[Related pathways]
  MAPK signaling pathway; Calcium signaling pathway; cAMP signaling pathway; Cytokine-cytokine receptor interaction; Neuroactive ligand-receptor interaction
